Glycerophospholipid metabolism in Salmonirosea aquatica

Class: Membrane lipid metabolism. Proteins placed by automatic annotation (unreviewed entries).

Member: glycerol-3-phosphate dehydrogenase [NAD(P)(+)] (EC 1.1.1.94); glycerol-3-phosphate dehydrogenase (NAD(+)) (EC 1.1.1.8). Genes: gpsA (GBK04_20975, A0A7C9BEN4)
  sn-glycerol 3-phosphate + NAD(+) = dihydroxyacetone phosphate + NADH + H(+) [RHEA:11092]
  sn-glycerol 3-phosphate + NADP(+) = dihydroxyacetone phosphate + NADPH + H(+) [RHEA:11096]
